Cell cycle organisation > mitosis and meiosis > sister chromatid separation > cohesin loading > SCC2-SCC4 adherin complex > adherin (SCC4)
Trifolium pratense, MapMan bin assignment (PLAZA 5.0)

Identifier: 13.3.4.2.1.2
Parent bin: Cell cycle organisation > mitosis and meiosis > sister chromatid separation > cohesin loading > SCC2-SCC4 adherin complex

Genes assigned to this bin (1):
- TPR.G15403
